Coenzyme metabolism > iron-sulfur cluster assembly machinery > mitochondrial ISC system > transfer phase > scaffold protein (ISC-A)
Helianthus annuus, MapMan bin assignment (PLAZA 5.0)

Identifier: 7.11.2.2.1
Parent bin: Coenzyme metabolism > iron-sulfur cluster assembly machinery > mitochondrial ISC system > transfer phase

Genes assigned to this bin (2):
- HanXRQChr08g0217241
- HanXRQChr12g0368091
